Organism: Brugia pahangi. Proteins placed by automatic annotation (unreviewed entries).

Other members. Genes: BPAG_LOCUS8886 (A0A0N4TKP5)

Pathway: L-methionine biosynthesis via de novo pathway (amino-acid biosynthesis) in Brugia pahangi.
